L-valine biosynthesis in Caproiciproducens galactitolivorans

Class: Amino-acid biosynthesis. Proteins placed by automatic annotation (unreviewed entries).

Sub-pathway: L-valine from pyruvate
Step 1 of 4: acetolactate synthase (EC 2.2.1.6). Genes: ilvB_1 (CAGA_06930, A0A4Z0Y0Q4), ilvB_2 (CAGA_12050, A0A4Z0YCZ0), ilvH_1 (CAGA_06940, A0A4Z0YD19), ilvH_2 (CAGA_12040, A0A4Z0YIH4)
  2 pyruvate + H(+) = (2S)-2-acetolactate + CO2 [RHEA:25249]
Step 2 of 4: ketol-acid reductoisomerase (NADP(+)) (EC 1.1.1.86); ketol-acid reductoisomerase [NAD(P)(+)] (EC 1.1.1.383). Genes: ilvC (CAGA_12030, A0A4Z0YBQ2)
  (2R)-2,3-dihydroxy-3-methylbutanoate + NADP(+) = (2S)-2-acetolactate + NADPH + H(+) [RHEA:22068]
  (2R,3R)-2,3-dihydroxy-3-methylpentanoate + NADP(+) = (S)-2-ethyl-2-hydroxy-3-oxobutanoate + NADPH + H(+) [RHEA:13493]
Step 3 of 4: dihydroxy-acid dehydratase (EC 4.2.1.9). Genes: ilvD (CAGA_00450, A0A4Z0Y1S6)
  (2R,3R)-2,3-dihydroxy-3-methylpentanoate = (S)-3-methyl-2-oxopentanoate + H2O [RHEA:27694]
  (2R)-2,3-dihydroxy-3-methylbutanoate = 3-methyl-2-oxobutanoate + H2O [RHEA:24809]
Step 4 of 4: branched-chain-amino-acid transaminase (EC 2.6.1.42). Genes: ilvK (CAGA_17880, A0A4Z0XZU1)
  L-valine + 2-oxoglutarate = 3-methyl-2-oxobutanoate + L-glutamate [RHEA:24813]
  L-leucine + 2-oxoglutarate = 4-methyl-2-oxopentanoate + L-glutamate [RHEA:18321]
  L-isoleucine + 2-oxoglutarate = (S)-3-methyl-2-oxopentanoate + L-glutamate [RHEA:24801]
